Pathway: Fatty acid degradation - Denitratisoma sp. DHT3
KEGG pathway deni00071
Organism: Denitratisoma sp. DHT3 (Prokaryotes > Bacteria > Betaproteobacteria > Denitratisoma)
Derived from the reference map by orthology, which does not show that the pathway is active here.
Only part of this genome's gene assignments is listed here.
Class: Metabolism > Lipid metabolism

## beta-Oxidation (module M00087, complete in this genome)
1. Palmitoyl-CoA => trans-Hexadec-2-enoyl-CoA. Palmitoyl-CoA + FAD <=> trans-Hexadec-2-enoyl-CoA + FADH2 (R01279, EC 1.3.8.7, 1.3.99.-). Catalysed by acyl-CoA dehydrogenase: B9N43_01085; acyl-CoA dehydrogenase: B9N43_14225.
2. trans-Hexadec-2-enoyl-CoA <=> (S)-3-Hydroxyhexadecanoyl-CoA. (S)-3-Hydroxyhexadecanoyl-CoA <=> trans-Hexadec-2-enoyl-CoA + H2O (R04738, EC 4.2.1.17). Catalysed by enoyl-CoA hydratase: B9N43_01090, B9N43_08480; 3-hydroxyacyl-CoA dehydrogenase / enoyl-CoA hydratase / 3-hydroxybutyryl-CoA epimerase: B9N43_04725.
3. (S)-3-Hydroxyhexadecanoyl-CoA <=> 3-Oxopalmitoyl-CoA. (S)-3-Hydroxyhexadecanoyl-CoA + NAD+ <=> 3-Oxopalmitoyl-CoA + NADH + H+ (R04737, EC 1.1.1.35). Catalysed by 3-hydroxyacyl-CoA dehydrogenase / enoyl-CoA hydratase / 3-hydroxybutyryl-CoA epimerase: B9N43_04725.
4. 3-Oxopalmitoyl-CoA <=> Tetradecanoyl-CoA + Acetyl-CoA. Reaction R03991.
5. Tetradecanoyl-CoA => trans-Tetradec-2-enoyl-CoA. Tetradecanoyl-CoA + FAD <=> trans-Tetradec-2-enoyl-CoA + FADH2 (R03990, EC 1.3.8.7, 1.3.99.-). Catalysed by acyl-CoA dehydrogenase: B9N43_01085; acyl-CoA dehydrogenase: B9N43_14225.
6. trans-Tetradec-2-enoyl-CoA <=> (S)-3-Hydroxytetradecanoyl-CoA. (S)-3-Hydroxytetradecanoyl-CoA <=> trans-Tetradec-2-enoyl-CoA + H2O (R04740, EC 4.2.1.17). Catalysed by enoyl-CoA hydratase: B9N43_01090, B9N43_08480; 3-hydroxyacyl-CoA dehydrogenase / enoyl-CoA hydratase / 3-hydroxybutyryl-CoA epimerase: B9N43_04725.
7. (S)-3-Hydroxytetradecanoyl-CoA <=> 3-Oxotetradecanoyl-CoA. (S)-3-Hydroxytetradecanoyl-CoA + NAD+ <=> 3-Oxotetradecanoyl-CoA + NADH (R04739, EC 1.1.1.35). Catalysed by 3-hydroxyacyl-CoA dehydrogenase / enoyl-CoA hydratase / 3-hydroxybutyryl-CoA epimerase: B9N43_04725.
8. 3-Oxotetradecanoyl-CoA <=> Lauroyl-CoA + Acetyl-CoA. Reaction R03858.
9. Lauroyl-CoA => 2-trans-Dodecenoyl-CoA. Lauroyl-CoA + FAD <=> 2-trans-Dodecenoyl-CoA + FADH2 (R03857, EC 1.3.8.7, 1.3.99.-). Catalysed by acyl-CoA dehydrogenase: B9N43_01085; acyl-CoA dehydrogenase: B9N43_14225.
10. 2-trans-Dodecenoyl-CoA <=> (S)-3-Hydroxydodecanoyl-CoA. (S)-3-Hydroxydodecanoyl-CoA <=> 2-trans-Dodecenoyl-CoA + H2O (R04170, EC 4.2.1.17). Catalysed by enoyl-CoA hydratase: B9N43_01090, B9N43_08480; 3-hydroxyacyl-CoA dehydrogenase / enoyl-CoA hydratase / 3-hydroxybutyryl-CoA epimerase: B9N43_04725.
11. (S)-3-Hydroxydodecanoyl-CoA <=> 3-Oxododecanoyl-CoA. (S)-3-Hydroxydodecanoyl-CoA + NAD+ <=> 3-Oxododecanoyl-CoA + NADH + H+ (R04741, EC 1.1.1.35). Catalysed by 3-hydroxyacyl-CoA dehydrogenase / enoyl-CoA hydratase / 3-hydroxybutyryl-CoA epimerase: B9N43_04725.
12. 3-Oxododecanoyl-CoA <=> Decanoyl-CoA + Acetyl-CoA. Reaction R04742.
13. Decanoyl-CoA => trans-Dec-2-enoyl-CoA. Decanoyl-CoA + FAD <=> trans-Dec-2-enoyl-CoA + FADH2 (R04754, EC 1.3.8.7, 1.3.99.-). Catalysed by acyl-CoA dehydrogenase: B9N43_01085; acyl-CoA dehydrogenase: B9N43_14225.
14. trans-Dec-2-enoyl-CoA <=> (S)-Hydroxydecanoyl-CoA. (S)-Hydroxydecanoyl-CoA <=> trans-Dec-2-enoyl-CoA + H2O (R04744, EC 4.2.1.17). Catalysed by enoyl-CoA hydratase: B9N43_01090, B9N43_08480; 3-hydroxyacyl-CoA dehydrogenase / enoyl-CoA hydratase / 3-hydroxybutyryl-CoA epimerase: B9N43_04725.
15. (S)-Hydroxydecanoyl-CoA <=> 3-Oxodecanoyl-CoA. Reaction R04743.
16. 3-Oxodecanoyl-CoA <=> Octanoyl-CoA + Acetyl-CoA. Reaction R03778.
17. Octanoyl-CoA => trans-Oct-2-enoyl-CoA. Octanoyl-CoA + FAD <=> trans-Oct-2-enoyl-CoA + FADH2 (R03777, EC 1.3.8.7, 1.3.99.-). Catalysed by acyl-CoA dehydrogenase: B9N43_01085; acyl-CoA dehydrogenase: B9N43_14225.
18. trans-Oct-2-enoyl-CoA <=> (S)-3-Hydroxyoctanoyl-CoA. (S)-3-Hydroxyoctanoyl-CoA <=> trans-Oct-2-enoyl-CoA + H2O (R04746, EC 4.2.1.17). Catalysed by enoyl-CoA hydratase: B9N43_01090, B9N43_08480; 3-hydroxyacyl-CoA dehydrogenase / enoyl-CoA hydratase / 3-hydroxybutyryl-CoA epimerase: B9N43_04725.
19. (S)-3-Hydroxyoctanoyl-CoA <=> 3-Oxooctanoyl-CoA. (S)-3-Hydroxyoctanoyl-CoA + NAD+ <=> 3-Oxooctanoyl-CoA + NADH + H+ (R04745, EC 1.1.1.35). Catalysed by 3-hydroxyacyl-CoA dehydrogenase / enoyl-CoA hydratase / 3-hydroxybutyryl-CoA epimerase: B9N43_04725.
20. 3-Oxooctanoyl-CoA <=> Hexanoyl-CoA + Acetyl-CoA. Reaction R04747.
21. Hexanoyl-CoA => trans-Hex-2-enoyl-CoA. Hexanoyl-CoA + FAD <=> trans-Hex-2-enoyl-CoA + FADH2 (R04751, EC 1.3.8.7, 1.3.99.-). Catalysed by acyl-CoA dehydrogenase: B9N43_01085; acyl-CoA dehydrogenase: B9N43_14225.
22. trans-Hex-2-enoyl-CoA <=> (S)-Hydroxyhexanoyl-CoA. (S)-Hydroxyhexanoyl-CoA <=> trans-Hex-2-enoyl-CoA + H2O (R04749, EC 4.2.1.17). Catalysed by enoyl-CoA hydratase: B9N43_01090, B9N43_08480; 3-hydroxyacyl-CoA dehydrogenase / enoyl-CoA hydratase / 3-hydroxybutyryl-CoA epimerase: B9N43_04725.
23. (S)-Hydroxyhexanoyl-CoA <=> 3-Oxohexanoyl-CoA. (S)-Hydroxyhexanoyl-CoA + NAD+ <=> 3-Oxohexanoyl-CoA + NADH + H+ (R04748, EC 1.1.1.35). Catalysed by 3-hydroxyacyl-CoA dehydrogenase / enoyl-CoA hydratase / 3-hydroxybutyryl-CoA epimerase: B9N43_04725.
24. 3-Oxohexanoyl-CoA <=> Butanoyl-CoA + Acetyl-CoA. Acetyl-CoA + Butanoyl-CoA <=> CoA + 3-Oxohexanoyl-CoA (R01177, EC 2.3.1.9). Catalysed by acetyl-CoA C-acetyltransferase: B9N43_04730.
25. Butanoyl-CoA => Crotonoyl-CoA. Butanoyl-CoA + FAD <=> FADH2 + Crotonoyl-CoA (R01175, EC 1.3.8.7, 1.3.99.-). Catalysed by acyl-CoA dehydrogenase: B9N43_01085; acyl-CoA dehydrogenase: B9N43_14225.
26. Crotonoyl-CoA <=> (S)-3-Hydroxybutanoyl-CoA. (S)-3-Hydroxybutanoyl-CoA <=> Crotonoyl-CoA + H2O (R03026, EC 4.2.1.17). Catalysed by enoyl-CoA hydratase: B9N43_01090, B9N43_08480; 3-hydroxyacyl-CoA dehydrogenase / enoyl-CoA hydratase / 3-hydroxybutyryl-CoA epimerase: B9N43_04725.
27. (S)-3-Hydroxybutanoyl-CoA <=> Acetoacetyl-CoA. (S)-3-Hydroxybutanoyl-CoA + NAD+ <=> Acetoacetyl-CoA + NADH + H+ (R01975, EC 1.1.1.35). Catalysed by 3-hydroxyacyl-CoA dehydrogenase / enoyl-CoA hydratase / 3-hydroxybutyryl-CoA epimerase: B9N43_04725.
28. Acetoacetyl-CoA <=> Acetyl-CoA. 2 Acetyl-CoA <=> CoA + Acetoacetyl-CoA (R00238, EC 2.3.1.9). Catalysed by acetyl-CoA C-acetyltransferase: B9N43_04730.

## Further reactions
  (S)-3-Hydroxybutanoyl-CoA <=> (R)-3-Hydroxybutanoyl-CoA (R03276, EC 5.1.2.3). Catalysed by 3-hydroxyacyl-CoA dehydrogenase / enoyl-CoA hydratase / 3-hydroxybutyryl-CoA epimerase: B9N43_04725.

## Modules complete in this genome
  beta-Oxidation (M00087)
